MapMan bin: Carbohydrate metabolism > nucleotide sugar biosynthesis > nucleotide rhamnose biosynthesis
Species: Punica granatum
Database: MapMan bin assignment (PLAZA 5.0)
Identifier: 3.13.6
Parent bin: Carbohydrate metabolism > nucleotide sugar biosynthesis
Child terms with annotated genes: Carbohydrate metabolism > nucleotide sugar biosynthesis > nucleotide rhamnose biosynthesis > UDP-L-rhamnose synthase (RHM) (2); Carbohydrate metabolism > nucleotide sugar biosynthesis > nucleotide rhamnose biosynthesis > dTDP-rhamnose synthase (NRS-ER) (2)

Carbohydrate metabolism > nucleotide sugar biosynthesis > nucleotide rhamnose biosynthesis > UDP-L-rhamnose synthase (RHM) (2):
- PGR031G2175
- PGR042G1152

Carbohydrate metabolism > nucleotide sugar biosynthesis > nucleotide rhamnose biosynthesis > dTDP-rhamnose synthase (NRS-ER) (2):
PGR042G1152, PGR031G0570
